Organism: Dioscorea dumetorum
Source: MapMan bin assignment (PLAZA 5.0)

Genes assigned to this bin (1):
- DDU256G0576

MapMan bin: Amino acid metabolism > degradation > branched-chain amino acid > branched-chain alpha-keto acid dehydrogenase complex > lipoamide acyltransferase component E2
Identifier: 4.2.7.2.2
Parent bin: Amino acid metabolism > degradation > branched-chain amino acid > branched-chain alpha-keto acid dehydrogenase complex
